4 hydroxyphenylacetate catabolism in Alkalitalea saponilacus SC BZ SP2
Subsystem of EMBL GEMs Alkalitalea saponilacus SC BZ SP2, a genome-scale metabolic model of Alkalitalea saponilacus SC BZ SP2. It holds 4 reactions and 1 gene.
The model file names no subsystems; reactions are grouped by the subsystem or pathway that their identifiers have in BiGG, VMH, KEGG or MetaCyc, so a group may be only a fragment of its pathway.

1. 3 4 dihydroxyphenylacetate 2 3 dioxygenase (DHPDO), EC 1.13.11.15
   O2 + 3-4-Dihydroxyphenylacetate => H+ + 2-Hydroxy-5-carboxymethylmuconate-Semialdehyde  (cytosol)

2. 4 carboxy 2 hydroxymuconate 6 semialdehyde dehydrogenase (CMCMSAD), EC 1.2.1.60
   H2O + Nicotinamide adenine dinucleotide + 2-Hydroxy-5-carboxymethylmuconate-Semialdehyde => 2 H+ + Nicotinamide adenine dinucleotide - reduced + 5-Carboxymethyl-2-hydroxymuconate  (cytosol)

3. 5 carboxymethyl 2 hydroxymuconate delta isomerase (CMHMI), EC 5.3.3.10
   5-Carboxymethyl-2-hydroxymuconate => 5-Carboxy-2-oxohept-3-enedioate  (cytosol)

4. 5 carboxy 2 oxohept 3 enedioate decarboxylation (OPTCCL)
   H+ + 5-Carboxy-2-oxohept-3-enedioate => CO2 + 2-Hydroxyhepta-2-4-dienedioate  (cytosol)
   Genes: WP_079558878.1